Galactose metabolism - Desulfobacca acetoxidans
KEGG pathway dao00052
Organism: Desulfobacca acetoxidans (Prokaryotes > Bacteria > Thermodesulfobacteriota > Desulfobacca)
Projected from a reference pathway through KEGG orthologs, so not all of it need apply to this organism.
Only part of this genome's gene assignments is listed here.
Class: Metabolism > Carbohydrate metabolism

Galactose degradation, Leloir pathway, galactose => alpha-D-glucose-1P (module M00632, partly present):
1) D-Galactose => alpha-D-Galactose. Reaction R10619.
2) alpha-D-Galactose => alpha-D-Galactose 1-phosphate. Reaction R01092.
3) alpha-D-Galactose 1-phosphate + UDP-glucose <=> UDP-alpha-D-galactose + D-Glucose 1-phosphate. UDP-glucose + alpha-D-Galactose 1-phosphate <=> D-Glucose 1-phosphate + UDP-alpha-D-galactose (R00955, EC 2.7.7.12). Catalysed by UDPglucose--hexose-1-phosphate uridylyltransferase: Desac_2413.
4) UDP-alpha-D-galactose <=> UDP-glucose. UDP-glucose <=> UDP-alpha-D-galactose (R00291, EC 5.1.3.2). Catalysed by UDP-glucose 4-epimerase: Desac_2541.

Further reactions:
  D-Tagatose 6-phosphate <=> D-Tagatose 1,6-bisphosphate. D-Tagatose 6-phosphate + ATP <=> D-Tagatose 1,6-bisphosphate + ADP (R03236, EC 2.7.1.11). Catalysed by 6-phosphofructokinase 1: Desac_2907.
  D-Tagatose 6-phosphate <=> D-Tagatose 1,6-bisphosphate. CTP + D-Tagatose 6-phosphate <=> CDP + D-Tagatose 1,6-bisphosphate (R03237, EC 2.7.1.11). Catalysed by 6-phosphofructokinase 1: Desac_2907.
  D-Tagatose 6-phosphate <=> D-Tagatose 1,6-bisphosphate. UTP + D-Tagatose 6-phosphate <=> UDP + D-Tagatose 1,6-bisphosphate (R03238, EC 2.7.1.11). Catalysed by 6-phosphofructokinase 1: Desac_2907.
  D-Tagatose 6-phosphate <=> D-Tagatose 1,6-bisphosphate. ITP + D-Tagatose 6-phosphate <=> IDP + D-Tagatose 1,6-bisphosphate (R03239, EC 2.7.1.11). Catalysed by 6-phosphofructokinase 1: Desac_2907.
  alpha-D-Glucose <=> alpha-D-Glucose 6-phosphate. ATP + alpha-D-Glucose <=> ADP + alpha-D-Glucose 6-phosphate (R01786, EC 2.7.1.2). Catalysed by glucokinase: Desac_1053.
  D-Glucose 1-phosphate <=> UDP-glucose. UTP + D-Glucose 1-phosphate <=> Diphosphate + UDP-glucose (R00289, EC 2.7.7.9). Catalysed by UTP--glucose-1-phosphate uridylyltransferase: Desac_2149.
